Glycolysis in Micromonospora inyonensis

Class: Carbohydrate degradation. Proteins placed by automatic annotation (unreviewed entries).

Sub-pathway: D-glyceraldehyde 3-phosphate and glycerone phosphate from D-glucose
Step 2 of 4: glucose-6-phosphate isomerase (EC 5.3.1.9). Genes: pgi (GA0074694_3847, A0A1C6S3R8)
  alpha-D-glucose 6-phosphate = beta-D-fructose 6-phosphate [RHEA:11816]
Step 3 of 4: diphosphate--fructose-6-phosphate 1-phosphotransferase (EC 2.7.1.90). Genes: pfp (GA0074694_3640, A0A1C6S216)
  beta-D-fructose 6-phosphate + diphosphate = beta-D-fructose 1,6-bisphosphate + phosphate + H(+) [RHEA:13613]
Step 4 of 4: fructose-bisphosphate aldolase (EC 4.1.2.13). Genes: GA0074694_1530 (A0A1C6RG82)
  beta-D-fructose 1,6-bisphosphate = D-glyceraldehyde 3-phosphate + dihydroxyacetone phosphate [RHEA:14729]

Sub-pathway: D-glyceraldehyde 3-phosphate from glycerone phosphate
Step 1 of 1: triose-phosphate isomerase (EC 5.3.1.1). Genes: tpiA (GA0074694_3842, A0A1C6S3Q8)
  D-glyceraldehyde 3-phosphate = dihydroxyacetone phosphate [RHEA:18585]

Sub-pathway: pyruvate from D-glyceraldehyde 3-phosphate
Step 2 of 5: phosphoglycerate kinase (EC 2.7.2.3). Genes: pgk (GA0074694_3841, A0A1C6S3U4)
  (2R)-3-phosphoglycerate + ATP = (2R)-3-phospho-glyceroyl phosphate + ADP [RHEA:14801]
Step 3 of 5: phosphoglycerate mutase (2,3-diphosphoglycerate-dependent) (EC 5.4.2.11); phosphoglycerate mutase (2,3-diphosphoglycerate-independent) (EC 5.4.2.12). Genes: gpmA (GA0074694_0722, A0A1C6RB25)
  (2R)-2-phosphoglycerate = (2R)-3-phosphoglycerate [RHEA:15901]
Step 4 of 5: phosphopyruvate hydratase (EC 4.2.1.11). Genes: eno (GA0074694_2500, A0A1C6RNU7)
  (2R)-2-phosphoglycerate = phosphoenolpyruvate + H2O [RHEA:10164]
Step 5 of 5: pyruvate kinase (EC 2.7.1.40). Genes: GA0074694_3759 (A0A1C6S358)
  pyruvate + ATP = phosphoenolpyruvate + ADP + H(+) [RHEA:18157]
